RNA processing > pre-mRNA splicing > U2-type-intron-specific major spliceosome > U2 small nuclear ribonucleoprotein particle (snRNP) > U2AF pre-RNA splicing auxiliary factor heterodimer > large subunit U2AF2/U2AF65
Durio zibethinus, MapMan bin assignment (PLAZA 5.0)

Identifier: 16.2.1.2.11.2
Parent bin: RNA processing > pre-mRNA splicing > U2-type-intron-specific major spliceosome > U2 small nuclear ribonucleoprotein particle (snRNP) > U2AF pre-RNA splicing auxiliary factor heterodimer

Genes assigned to this bin (3):
- Duzib114G0137
- Duzib147G0048
- Duzib264G0521
